Pathway: Kaposi sarcoma-associated herpesvirus infection - Nyctereutes procyonoides (raccoon dog)
KEGG pathway npo05167
Organism: Nyctereutes procyonoides (raccoon dog) (Eukaryotes > Animals > Mammals > Carnivora)
The steps and any description are KEGG's general ones. This genome's genes are matched to them by orthology.
Class: Human Diseases > Infectious disease: viral

Interactions and regulation (reference wiring, genes placed by orthology):
Key: -> activation, -| inhibition, => induced expression, =| repressed expression, --- binding, -+- dissociation, ..> indirect effect, -/- lost interaction, ... state change.
TLR3 -> TICAM1
TICAM1 -> TRAF3
TRAF3 -> the complex of TBK1 + IKBKE
the complex of TBK1 + IKBKE -> IRF7; IRF3 (phosphorylation)
IRF7 -> IRF7; the complex of IRF7 + IRF3 (indirect effect)
IRF7 => 129494481 [IFNA] group (129494481 [IFNA], 129494482 [IFNA], 129494483 [IFNA], 129494485 [IFNA], 129494486 [IFNA], 129494487 [IFNA], 129494488 [IFNA], 129494489 [IFNA], 129494490 [IFNA], 129494491 [IFNA], 129494492 [IFNA], 129494493 [IFNA], 129494495 [IFNA], 129494496 [IFNA], 129494497 [IFNA], 129494498 [IFNA], 129494499 [IFNA], 129494500 [IFNA], 129494696 [IFNA], 129494819 [IFNA], 129495209 [IFNA], 129495280 [IFNA], 129495282 [IFNA])
the complex of IRF7 + IRF3 -> EP300/CREBBP
EP300/CREBBP => IFNB1
IRF3 -> IRF3 (indirect effect)
IRF3 -> EP300/CREBBP
IFNB1 group (IFNB1, 129494481 [IFNA], 129494482 [IFNA], 129494483 [IFNA], 129494485 [IFNA], 129494486 [IFNA], 129494487 [IFNA], 129494488 [IFNA], 129494489 [IFNA], 129494490 [IFNA], 129494491 [IFNA], 129494492 [IFNA], 129494493 [IFNA], 129494495 [IFNA], 129494496 [IFNA], 129494497 [IFNA], 129494498 [IFNA], 129494499 [IFNA], 129494500 [IFNA], 129494696 [IFNA], 129494819 [IFNA], 129495209 [IFNA], 129495280 [IFNA], 129495282 [IFNA]) -> IFNAR1/IFNAR2
IFNAR1/IFNAR2 -> JAK1; TYK2
JAK1 -> the complex of STAT2 + STAT1
the complex of STAT2 + STAT1 --- IRF9
IRF9 => IRF7; EIF2AK2
TYK2 -> the complex of STAT2 + STAT1
FAS -> FADD
FADD -> CASP8
CASP8 -> BID
BID -> BAX; BAK1
BAK1 -> 129502969 [CYC] group (129502969 [CYC], 129506647 [CYC], 129515281 [CYC], 129518214 [CYC]) (indirect effect)
129502969 [CYC] group -> BAX (indirect effect)
129502969 [CYC] group -> CASP9
CASP9 -> CASP3
MAPK11 group (MAPK11, MAPK12, MAPK13, MAPK14) --- MAP2K6; MAPKAPK2
MAPKAPK2 -| ZFP36 (phosphorylation)
ZFP36 -> IL6; CSF2 (indirect effect)
MAP2K6 --- MAPKAPK2
MAPK11 group -> MAPKAPK2 (phosphorylation)
TNFRSF1A -> TRADD
TRADD -> TRAF2
TRAF2 -> CHUK/IKBKB/IKBKG
CHUK/IKBKB/IKBKG phosphorylates NFKBIA
NFKB1/RELA -+- NFKBIA
the complex of ATG14 + PIK3C3 + BECN1/BECN2 -> MAP1LC3A/MAP1LC3B/MAP1LC3C
ATG3 -> MAP1LC3A/MAP1LC3B/MAP1LC3C
TP53 => CDKN1A
CDKN1A -| CDK4/CDK6
CDK4/CDK6 phosphorylates RB1
RB1 -+- E2F1/E2F2/E2F3
GNB1 group (GNB1, GNB2, GNB3, GNB4, GNB5, GNG2, GNG3, GNG4, GNG5, GNG7, GNG8, GNG10, GNG11, GNG12, GNG14, GNG13, GNGT1, GNGT2, 129520847 [GNG5]) -> PIK3CG/PIK3R6/PIK3R5; HRAS/KRAS/NRAS
HRAS/KRAS/NRAS -> RAF1
RAF1 -> MAP2K1/MAP2K2 (phosphorylation)
MAP2K1/MAP2K2 -> MAPK1/MAPK3/129502349 [ERK] (phosphorylation)
MAPK1/MAPK3/129502349 [ERK] -> HIF1A; FOS/JUN (phosphorylation)
HIF1A => VEGFA; 129519109 [CXCL1_2_3]/129520159 [CXCL1_2_3]/129520255 [CXCL1_2_3]; FGF2
FOS/JUN => PDGFB; VEGFA; ANGPT2; 129519109 [CXCL1_2_3]/129520159 [CXCL1_2_3]/129520255 [CXCL1_2_3]; FGF2
PIK3CG/PIK3R6/PIK3R5 -> PREX1 (indirect effect)
PREX1 -> RAC1
RAC1 -> MAPK9/MAPK10/MAPK8 (indirect effect)
MAPK9/MAPK10/MAPK8 -> NFKB1/RELA
NFKB1/RELA => IL6; CXCL8; 129519109 [CXCL1_2_3]/129520159 [CXCL1_2_3]/129520255 [CXCL1_2_3]; FGF2
SYK -> HRAS/KRAS/NRAS; PIK3CD group (PIK3CD, PIK3CA, PIK3CB, PIK3R1, PIK3R3, PIK3R2); PLCG2
PIK3CD group -> Phosphatidylinositol-3,4,5-trisphosphate
Phosphatidylinositol-3,4,5-trisphosphate -> AKT1 group (AKT1, AKT2, AKT3, 129514778 [AKT], 129517633 [AKT])
AKT1 group -> MTOR (indirect effect)
AKT1 group -> CHUK/IKBKB/IKBKG (phosphorylation)
NFKBIA -+- NFKB1/RELA
PLCG2 -> D-myo-Inositol 1,4,5-trisphosphate; Diacylglycerol
D-myo-Inositol 1,4,5-trisphosphate -> ITPR1/ITPR2/ITPR3
ITPR1/ITPR2/ITPR3 -> Calcium cation
Calcium cation -> CALM1 group (CALM1, CALML6, CALM3, CALML4, CALM2, CALML5, 129513685 [CALM])
CALM1 group --- PPP3CB group (PPP3CB, PPP3CA, PPP3CC, PPP3R2, PPP3R1)
PPP3CB group -> NFATC1 group (NFATC1, NFATC2, NFATC3, NFATC4, 129514485 [NFATC1]) (dephosphorylation)
NFATC1 group => RCAN1; 129519109 [CXCL1_2_3]/129520159 [CXCL1_2_3]/129520255 [CXCL1_2_3]; FGF2
PLCG1 -> D-myo-Inositol 1,4,5-trisphosphate; Diacylglycerol
MAP2K4/MAP2K7 -> MAPK9/MAPK10/MAPK8
MAPK9/MAPK10/MAPK8 -> FOS/JUN (phosphorylation)
IL6ST -> JAK2
JAK2 -> STAT3
GSK3B -| CTNNB1 (phosphorylation)
CTNNB1 -> TCF7 group (TCF7, TCF7L1, TCF7L2, LEF1)
TCF7 group => JUN; CREB1/129518269 [CREB1]; CCND1; MYC

Genes:
PIK3C3 (129508763): phosphatidylinositol 3-kinase catalytic subunit type 3 [K00914; EC 2.7.1.137]
PIK3CD (129496789): phosphatidylinositol 4,5-bisphosphate 3-kinase catalytic subunit delta isoform isoform X1 [K00922; EC 2.7.1.153]
PIK3CA (129498637): phosphatidylinositol 4,5-bisphosphate 3-kinase catalytic subunit alpha isoform [K00922; EC 2.7.1.153]
PIK3CB (129507069): phosphatidylinositol 4,5-bisphosphate 3-kinase catalytic subunit beta isoform [K00922; EC 2.7.1.153]
PLCG1 (129493567): 1-phosphatidylinositol 4,5-bisphosphate phosphodiesterase gamma-1 isoform X1 [K01116; EC 3.1.4.11]
CDK4 (129511485): cyclin-dependent kinase 4 [K02089; EC 2.7.11.22]
CDK6 (129498092): cyclin-dependent kinase 6 [K02091; EC 2.7.11.22]
CTNNB1 (129506984): catenin beta-1 [K02105]
BAX (129501028): apoptosis regulator BAX isoform X1 [K02159]
CALM1 (129495972): calmodulin-1 [K02183]
CALML6 (129497741): calmodulin-like protein 6 [K02183]
CALM3 (129500769): calmodulin-3 [K02183]
CALML4 (129506414): calmodulin-like protein 4 isoform X1 [K02183]
CALM2 (129511712): calmodulin-2 isoform X1 [K02183]
129513685: calmodulin-like protein 3 [K02183]
CALML5 (129513765): calmodulin-like protein 5 [K02183]
CASP3 (129503548): caspase-3 isoform X1 [K02187; EC 3.4.22.56]
FADD (129503100): FAS-associated death domain protein [K02373]
NFKB1 (129521190): nuclear factor NF-kappa-B p105 subunit isoform X1 [K02580]
TCF7 (129494859): transcription factor 7 isoform X1 [K02620]
PIK3R1 (129513452): phosphatidylinositol 3-kinase regulatory subunit alpha isoform X1 [K02649]
PIK3R3 (129520803): phosphatidylinositol 3-kinase regulatory subunit gamma isoform X1 [K02649]
PIK3R2 (129522073): phosphatidylinositol 3-kinase regulatory subunit beta [K02649]
HRAS (129494224): GTPase HRas isoform X1 [K02833]
129508717: ubiquitin-60S ribosomal protein L40-like [K02927]
UBA52 (129521762): ubiquitin-60S ribosomal protein L40 [K02927]
129508005: ubiquitin-40S ribosomal protein S27a [K02977]
RPS27A (129511787): ubiquitin-40S ribosomal protein S27a [K02977]
129518532: ubiquitin-40S ribosomal protein S27a-like [K02977]
129520671: ubiquitin-40S ribosomal protein S27a-like [K02977]
GSK3B (129503652): glycogen synthase kinase-3 beta isoform X1 [K03083; EC 2.7.11.26]
TNFRSF1A (129503428): tumor necrosis factor receptor superfamily member 1A isoform X1 [K03158]
TRADD (129497106): tumor necrosis factor receptor type 1-associated DEATH domain protein isoform X1 [K03171]
TRAF2 (129515072): TNF receptor-associated factor 2 [K03173; EC 2.3.2.27]
TRAF3 (129496135): TNF receptor-associated factor 3 [K03174]
C3 (129521931): complement C3 [K03990]
CCR1 (129521943): C-C chemokine receptor type 1 [K04176]
CCR3 (129522365): C-C chemokine receptor type 3 [K04178]
CCR4 (129506925): C-C chemokine receptor type 4 [K04179]
CCR5 (129521913): C-C chemokine receptor type 5 isoform X1 [K04180]
CCR8 (129507108): C-C chemokine receptor type 8 [K04183]
GNG12 (129519244): guanine nucleotide-binding protein G(I)/G(S)/G(O) subunit gamma-12 [K04347]
GNG14 (129521436): putative guanine nucleotide-binding protein G(I)/G(S)/G(O) subunit gamma-14 [K04347]
PPP3CB (129509604): serine/threonine-protein phosphatase 2B catalytic subunit beta isoform isoform X1 [K04348; EC 3.1.3.16]
PPP3CA (129521210): protein phosphatase 3 catalytic subunit alpha isoform X1 [K04348; EC 3.1.3.16]
PPP3CC (129523448): serine/threonine-protein phosphatase 2B catalytic subunit gamma isoform isoform X1 [K04348; EC 3.1.3.16]
RAF1 (129522592): RAF proto-oncogene serine/threonine-protein kinase isoform X1 [K04366; EC 2.7.11.1]
MAP2K1 (129506345): dual specificity mitogen-activated protein kinase kinase 1 [K04368; EC 2.7.12.2]
MAP2K2 (129522322): dual specificity mitogen-activated protein kinase kinase 2 [K04369; EC 2.7.12.2]
129502349: mitogen-activated protein kinase 1/3 [K04371; EC 2.7.11.24]
MAPK1 (129507918): mitogen-activated protein kinase 1 [K04371; EC 2.7.11.24]
MAPK3 (129519082): mitogen-activated protein kinase 3 [K04371; EC 2.7.11.24]
MYC (129502657): myc proto-oncogene protein [K04377]
FOS (129496401): protein c-Fos [K04379]
FAS (129508172): tumor necrosis factor receptor superfamily member 6 [K04390]
RAC1 (129519689): ras-related C3 botulinum toxin substrate 1 isoform X1 [K04392]
CASP8 (129523021): caspase-8 [K04398; EC 3.4.22.61]
CASP9 (129513406): caspase-9 [K04399; EC 3.4.22.62]
MAP2K4 (129497178): dual specificity mitogen-activated protein kinase kinase 4 isoform X1 [K04430; EC 2.7.12.2]
MAP2K7 (129521885): dual specificity mitogen-activated protein kinase kinase 7 isoform X1 [K04431; EC 2.7.12.2]
MAP2K6 (129508745): dual specificity mitogen-activated protein kinase kinase 6 isoform X1 [K04433; EC 2.7.12.2]
MAPK9 (129494670): mitogen-activated protein kinase 9 isoform X1 [K04440; EC 2.7.11.24]
MAPK10 (129501796): mitogen-activated protein kinase 10 isoform X1 [K04440; EC 2.7.11.24]
MAPK8 (129522825): mitogen-activated protein kinase 8 isoform X1 [K04440; EC 2.7.11.24]
MAPK11 (129511619): mitogen-activated protein kinase 11 isoform X1 [K04441; EC 2.7.11.24]
MAPK12 (129511620): mitogen-activated protein kinase 12 isoform X1 [K04441; EC 2.7.11.24]
MAPK13 (129512956): mitogen-activated protein kinase 13 isoform X1 [K04441; EC 2.7.11.24]
MAPK14 (129512957): mitogen-activated protein kinase 14 isoform X1 [K04441; EC 2.7.11.24]
MAPKAPK2 (129505876): mitogen-activated protein kinase-activated protein kinase 2 [K04443; EC 2.7.11.1]
NFATC1 (129495445): nuclear factor of activated T-cells, cytoplasmic 1 isoform X1 [K04446]
129514485: nuclear factor of activated T-cells, cytoplasmic 1 [K04446]
JAK2 (129499911): tyrosine-protein kinase JAK2 [K04447; EC 2.7.10.2]
JUN (129497811): transcription factor Jun [K04448]
TP53 (129497070): cellular tumor antigen p53 isoform X1 [K04451]
AKT1 (129495892): RAC-alpha serine/threonine-protein kinase [K04456; EC 2.7.11.1]
AKT2 (129499851): RAC-beta serine/threonine-protein kinase isoform X1 [K04456; EC 2.7.11.1]
AKT3 (129508823): RAC-gamma serine/threonine-protein kinase [K04456; EC 2.7.11.1]
129514778: RAC serine/threonine-protein kinase [K04456; EC 2.7.11.1]
129517633: RAC serine/threonine-protein kinase [K04456; EC 2.7.11.1]
CHUK (129493669): inhibitor of nuclear factor kappa-B kinase subunit alpha isoform X1 [K04467; EC 2.7.11.10]
TCF7L1 (129510910): transcription factor 7-like 1 [K04490]
TCF7L2 (129493862): transcription factor 7-like 2 isoform X1 [K04491]
LEF1 (129521205): lymphoid enhancer-binding factor 1 isoform X1 [K04492]
EP300 (129511409): histone acetyltransferase p300 isoform X1 [K04498; EC 2.3.1.48]
CREBBP (129520280): CREB-binding protein isoform X1 [K04498; EC 2.3.1.48]
CCND1 (129502968): G1/S-specific cyclin-D1 [K04503]
GNB1 (129497735): guanine nucleotide-binding protein G(I)/G(S)/G(T) subunit beta-1 [K04536]
GNB2 (129520313): guanine nucleotide-binding protein G(I)/G(S)/G(T) subunit beta-2 [K04537]
GNB4 (129498348): guanine nucleotide-binding protein subunit beta-4 [K04538]
GNB5 (129506463): guanine nucleotide-binding protein subunit beta-5 isoform X1 [K04539]
GNG3 (129501173): guanine nucleotide-binding protein G(I)/G(S)/G(O) subunit gamma-3 [K04540]
GNG4 (129499161): guanine nucleotide-binding protein G(I)/G(S)/G(O) subunit gamma-4 isoform X1 [K04541]
GNG5 (129520219): guanine nucleotide-binding protein G(I)/G(S)/G(O) subunit gamma-5 [K04542]
129520847: guanine nucleotide-binding protein G(I)/G(S)/G(O) subunit gamma-5-like [K04542]
GNG7 (129522362): guanine nucleotide-binding protein G(I)/G(S)/G(O) subunit gamma-7 [K04543]
GNG8 (129499702): guanine nucleotide-binding protein G(I)/G(S)/G(O) subunit gamma-8 [K04544]
GNG10 (129494664): guanine nucleotide-binding protein G(I)/G(S)/G(O) subunit gamma-10 [K04545]
GNG11 (129498223): guanine nucleotide-binding protein G(I)/G(S)/G(O) subunit gamma-11 [K04546]
GNG13 (129519415): guanine nucleotide-binding protein G(I)/G(S)/G(O) subunit gamma-13 [K04547]
GNGT1 (129498294): guanine nucleotide-binding protein G(T) subunit gamma-T1 [K04548]
GNGT2 (129512848): guanine nucleotide-binding protein G(I)/G(S)/G(O) subunit gamma-T2 [K04549]
STAT3 (129506479): signal transducer and activator of transcription 3 isoform X1 [K04692]
IRF9 (129499451): interferon regulatory factor 9 [K04693]
BID (129503380): BH3-interacting domain death agonist [K04726]
NFKBIA (129499457): NF-kappa-B inhibitor alpha [K04734]
RELA (129503049): transcription factor p65 isoform X1 [K04735]
ITPR1 (129521608): inositol 1,4,5-trisphosphate receptor type 1 isoform X1 [K04958]
ITPR2 (129505465): inositol 1,4,5-trisphosphate receptor type 2 [K04959]
ITPR3 (129512495): inositol 1,4,5-trisphosphate receptor type 3 isoform X1 [K04960]
IL6ST (129513576): interleukin-6 receptor subunit beta isoform X1 [K05060]
IFNAR1 (129502186): interferon alpha/beta receptor 1 isoform X1 [K05130]
IFNAR2 (129502075): interferon alpha/beta receptor 2 isoform X1 [K05131]
IFNGR1 (129509273): interferon gamma receptor 1 [K05132]
TLR3 (129503555): toll-like receptor 3 [K05401]
IL6 (129502880): interleukin-6 [K05405]
TBK1 (129511757): serine/threonine-protein kinase TBK1 isoform X1 [K05410; EC 2.7.11.10]
IRF3 (129499930): interferon regulatory factor 3 isoform X1 [K05411]
CD86 (129503613): LOW QUALITY PROTEIN: T-lymphocyte activation antigen CD86 [K05413]
129494481: interferon alpha [K05414]
129494482: interferon alpha [K05414]
129494483: interferon alpha [K05414]
129494485: interferon alpha [K05414]
129494486: interferon alpha [K05414]
129494487: interferon alpha [K05414]
129494488: interferon alpha [K05414]
129494489: interferon alpha [K05414]
129494490: interferon alpha [K05414]
129494491: interferon alpha [K05414]
129494492: interferon alpha [K05414]
129494493: interferon alpha [K05414]
129494495: interferon alpha [K05414]
129494496: interferon alpha [K05414]
129494497: interferon alpha [K05414]
129494498: interferon alpha [K05414]
129494499: interferon alpha [K05414]
129494500: interferon alpha [K05414]
129494696: interferon alpha [K05414]
129494819: interferon alpha [K05414]
129495209: interferon alpha [K05414]
129495280: interferon alpha [K05414]
129495282: interferon alpha [K05414]
IFNB1 (129494739): interferon beta [K05415]
CSF2 (129495169): granulocyte-macrophage colony-stimulating factor [K05427]
VEGFA (129512852): vascular endothelial growth factor A [K05448]
ANGPT2 (129515819): angiopoietin 2 [K05466]
129519109: C-X-C motif chemokine 1/2/3 [K05505]
129520159: C-X-C motif chemokine 1/2/3 [K05505]
129520255: C-X-C motif chemokine 1/2/3 [K05505]
SRC (129494438): proto-oncogene tyrosine-protein kinase Src [K05704; EC 2.7.10.2]
TICAM1 (129522440): TIR domain-containing adapter molecule 1 [K05842]
LYN (129505366): tyrosine-protein kinase Lyn isoform X1 [K05854; EC 2.7.10.2]
SYK (129499651): tyrosine-protein kinase SYK isoform X1 [K05855; EC 2.7.10.2]
PLCG2 (129497753): 1-phosphatidylinositol 4,5-bisphosphate phosphodiesterase gamma-2 [K05859; EC 3.1.4.11]
129518269: cyclic AMP-responsive element-binding protein 1-like [K05870]
CREB1 (129522997): cyclic AMP-responsive element-binding protein 1 isoform X1 [K05870]
PPP3R2 (129495049): calcineurin subunit B type 2 [K06268]
PPP3R1 (129511439): calcineurin subunit B type 1 [K06268]
ICAM1 (129522410): intercellular adhesion molecule 1 [K06490]
RB1 (129516428): retinoblastoma-associated protein isoform X1 [K06618]
E2F3 (129507839): transcription factor E2F3 isoform X1 [K06620]
CDKN1A (129512989): cyclin-dependent kinase inhibitor 1 [K06625]
129499223: class I histocompatibility antigen, Gogo-OKO alpha chain-like isoform X1 [K06751]
129512639: DLA class I histocompatibility antigen, A9/A9 alpha chain [K06751]
129512971: DLA class I histocompatibility antigen, A9/A9 alpha chain-like isoform X1 [K06751]
129513138: DLA class I histocompatibility antigen, A9/A9 alpha chain-like [K06751]
129513147: DLA class I histocompatibility antigen, A9/A9 alpha chain-like [K06751]
MTOR (129513263): serine/threonine-protein kinase mTOR [K07203; EC 2.7.11.1]
IKBKB (129515857): inhibitor of nuclear factor kappa-B kinase subunit beta isoform X1 [K07209; EC 2.7.11.10]
IKBKG (129517602): NF-kappa-B essential modulator isoform X1 [K07210]
IKBKE (129515179): inhibitor of nuclear factor kappa-B kinase subunit epsilon isoform X1 [K07211; EC 2.7.11.10]
GNB3 (129503454): guanine nucleotide-binding protein G(I)/G(S)/G(T) subunit beta-3 [K07825]
GNG2 (129496421): guanine nucleotide-binding protein G(I)/G(S)/G(O) subunit gamma-2 [K07826]
KRAS (129505561): GTPase KRas isoform X1 [K07827]
NRAS (129501466): GTPase NRas [K07828]
129512776: MHC class I-related protein [K07985]
HIF1A (129496195): hypoxia-inducible factor 1-alpha [K08268]
BECN1 (129506607): beclin-1 isoform X1 [K08334]
BECN2 (129509009): beclin-2 [K08334]
ATG3 (129503670): ubiquitin-like-conjugating enzyme ATG3 [K08343]
129502969: cytochrome c [K08738]
129506647: cytochrome c [K08738]
129515281: cytochrome c [K08738]
129518214: cytochrome c [K08738]
UBB (129497617): polyubiquitin-B [K08770]
UBC (129507547): ubiquitin B/C [K08770]
HCK (129495206): tyrosine-protein kinase HCK [K08893; EC 2.7.10.2]
E2F2 (129514246): transcription factor E2F2 [K09389]
IRF7 (129494159): interferon regulatory factor 7 [K09447]
CXCL8 (129520383): interleukin-8 [K10030]
CLEC2B (129517160): C-type lectin domain family 2 member B [K10071]
MAP1LC3A (129495106): microtubule-associated proteins 1A/1B light chain 3A [K10435]
MAP1LC3B (129497511): microtubule-associated proteins 1A/1B light chain 3B [K10435]
MAP1LC3C (129509010): microtubule-associated proteins 1A/1B light chain 3C [K10435]
JAK1 (129497055): tyrosine-protein kinase JAK1 [K11217; EC 2.7.10.2]
TYK2 (129521932): non-receptor tyrosine-protein kinase TYK2 [K11219; EC 2.7.10.2]
STAT1 (129522804): signal transducer and activator of transcription 1-alpha/beta [K11220]
STAT2 (129511791): signal transducer and activator of transcription 2 isoform X1 [K11221]
PTGS2 (129505764): prostaglandin G/H synthase 2 isoform X1 [K11987; EC 1.14.99.1]
PREX1 (129495787): phosphatidylinositol-3,4,5-trisphosphate-dependent Rac exchanger 1 protein [K12365]
BAK1 (129513046): bcl-2 homologous antagonist/killer isoform X1 [K14021]
ZFP36 (129500291): tristetraprolin [K15308]
EIF2AK2 (129510944): interferon-induced, double-stranded RNA-activated protein kinase [K16195; EC 2.7.11.1]
NFATC2 (129496345): nuclear factor of activated T-cells, cytoplasmic 2 isoform X1 [K17332]
NFATC3 (129497947): nuclear factor of activated T-cells, cytoplasmic 3 isoform X1 [K17333]
NFATC4 (129499558): nuclear factor of activated T-cells, cytoplasmic 4 [K17334]
PDGFB (129512083): platelet-derived growth factor subunit B isoform X1 [K17386]
E2F1 (129496621): transcription factor E2F1 [K17454]
ATG14 (129495994): beclin 1-associated autophagy-related key regulator [K17889]
RCAN1 (129502082): calcipressin-1 isoform X1 [K17901]
FGF2 (129504328): fibroblast growth factor 2 [K18497]
PIK3CG (129494039): phosphatidylinositol 4,5-bisphosphate 3-kinase catalytic subunit gamma isoform [K21289; EC 2.7.1.153]
PIK3R6 (129496567): phosphoinositide 3-kinase regulatory subunit 6 isoform X1 [K21290]
PIK3R5 (129497926): phosphoinositide 3-kinase regulatory subunit 5 isoform X1 [K21290]
CD200R1 (129503641): cell surface glycoprotein CD200 receptor [K21668]
129503709: cell surface glycoprotein CD200 receptor [K21668]
